4 hydroxyphenylacetate catabolism in Oceaniovalibus guishaninsula JLT2003
Subsystem of EMBL GEMs Oceaniovalibus guishaninsula JLT2003, a genome-scale metabolic model of Oceaniovalibus guishaninsula JLT2003. It holds 7 reactions and 2 genes.
The model file names no subsystems; reactions are grouped by the subsystem or pathway that their identifiers have in BiGG, VMH, KEGG or MetaCyc, so a group may be only a fragment of its pathway.

reaction | equation | compartment | EC | gene rule | PMID
4 hydroxyphenylacetate 3 monooxygenase FADH2 | FADH2 + O2 + 4-Hydroxyphenylacetate → FAD + H2O + 3-4-Dihydroxyphenylacetate | cytosol | 1.14.14.9 | - | -
3 4 dihydroxyphenylacetate 2 3 dioxygenase | O2 + 3-4-Dihydroxyphenylacetate → H+ + 2-Hydroxy-5-carboxymethylmuconate-Semialdehyde | cytosol | 1.13.11.15 | WP_007425867.1 | -
4 carboxy 2 hydroxymuconate 6 semialdehyde dehydrogenase | H2O + NAD+ + 2-Hydroxy-5-carboxymethylmuconate-Semialdehyde → 2 H+ + NADH + 5-Carboxymethyl-2-hydroxymuconate | cytosol | 1.2.1.60 | - | -
5 carboxymethyl 2 hydroxymuconate delta isomerase | 5-Carboxymethyl-2-hydroxymuconate → 5-Carboxy-2-oxohept-3-enedioate | cytosol | 5.3.3.10 | - | -
5 carboxy 2 oxohept 3 enedioate decarboxylation | H+ + 5-Carboxy-2-oxohept-3-enedioate → CO2 + 2-Hydroxyhepta-2-4-dienedioate | cytosol | - | WP_007425831.1 | -
2hh24dd hydratase | H2O + 2-Hydroxyhepta-2-4-dienedioate → 4-Hydroxy-2-ketopimelate | cytosol | - | - | -
4h2kpi Lyase | 4-Hydroxy-2-ketopimelate → Pyruvate + Succinic semialdehyde | cytosol | 4.1.2.52 | - | -

Genes: WP_007425867.1, WP_007425831.1